# Cobalamin transport and metabolism - Pongo pygmaeus (Bornean orangutan)
KEGG pathway ppyg04980
Organism: Pongo pygmaeus (Bornean orangutan) (Eukaryotes > Animals > Mammals > Primates)
Genes are placed on KEGG's reference pathway by orthology. The organism may not use every step.
Class: Organismal Systems > Digestive system

Interactions and regulation (reference wiring, genes placed by orthology):
  Key: -> activation, -| inhibition, => induced expression, =| repressed expression, --- binding, -+- dissociation, ..> indirect effect, -/- lost interaction, ... state change.
  TCN1 --- Cyanocobalamin/Methylcobalamin/Cobamide coenzyme
  ZNF143/ZNF76 --- HCFC1
  ZNF143/ZNF76 is linked to THAP11 (relation type not given)
  HCFC1 => MMACHC
  MMAB -> Cob(II)alamin (binding/association)
  Cobamide coenzyme -> MMUT
  Cobamide coenzyme --- MMAA
  MMAA --- MMUT
  CBLIF --- Cyanocobalamin/Methylcobalamin/Cobamide coenzyme
  TCN2 --- Cyanocobalamin/Methylcobalamin/Cobamide coenzyme
  TCN2 --- CD320
  CD320 --- TCN2
  TCN2 -+- Cyanocobalamin/Methylcobalamin/Cobamide coenzyme
  Hydroxocobalamin/Cyanocobalamin/Methylcobalamin -> MMACHC (binding/association)
  Cob(II)alamin --- MMADHC
  Cob(II)alamin -> MMADHC (binding/association)
  MMADHC ... Cob(II)alamin
  [Methionine synthase]-cob(II)alamin -> MTRR (binding/association)

Genes:
  MTR (129023600): (RefSeq) methionine synthase isoform X1 [K00548; EC 2.1.1.13]
  MTRR (129036480): (RefSeq) methionine synthase reductase isoform X1 [K00597; EC 1.16.1.8]
  MMAB (129009650): (RefSeq) corrinoid adenosyltransferase MMAB isoform X1 [K00798; EC 2.5.1.17]
  MMUT (129038582): (RefSeq) methylmalonyl-CoA mutase, mitochondrial [K01847; EC 5.4.99.2]
  ABCD4 (129012277): (RefSeq) lysosomal cobalamin transporter ABCD4 isoform X2 [K05678; EC 7.6.2.8]
  CD320 (129021220): CD320 antigen [K06734]
  MMAA (129035433): GTPase [K07588; EC 3.6.5.-]
  PRDX1 (129037861): (RefSeq) peroxiredoxin-1 [K13279; EC 1.11.1.24]
  CBLIF (129008480): gastric intrinsic factor [K14615]
  LMBRD1 (129038878): LMBR1 domain-containing protein 1 [K14617]
  MMACHC (129037856): (RefSeq) cyanocobalamin reductase / alkylcobalamin dealkylase [K14618; EC 1.16.1.6, 2.5.1.151]
  TCN2 (129023528): transcobalamin-2 [K14619]
  HCFC1 (129024596): (RefSeq) host cell factor 1 isoform X3 [K14966]
  ZNF143 (129007909): zinc finger protein 143/76 [K20828]
  ZNF76 (129038091): zinc finger protein 143/76 [K20828]
  THAP11 (129015646): THAP domain-containing protein 11 [K23211]
  TCN1 (129008097): transcobalamin-1 [K25741]
  MMADHC (129031675): cobalamin trafficking protein CblD [K26006]
